Sulfur relay system - Aurantimicrobium minutum
KEGG pathway amin04122
Organism: Aurantimicrobium minutum (Prokaryotes > Bacteria > Actinomycetota > Aurantimicrobium)
Genes are placed on KEGG's reference pathway by orthology. The organism may not use every step.
Only part of this genome's gene assignments is listed here.
Class: Genetic Information Processing > Folding, sorting and degradation

Interactions and regulation (reference wiring, genes placed by orthology)
  Key: -> activation, -| inhibition, => induced expression, =| repressed expression, --- binding, -+- dissociation, ..> indirect effect, -/- lost interaction, ... state change.
  AUMI_17860 [iscS]/AUMI_19050 [iscS] -> AUMI_14970 [TST]

Genes
  AUMI_17850: tRNA-specific 2-thiouridylase [K00566; EC 2.8.1.13]
  AUMI_14970: thiosulfate sulfurtransferase [K01011; EC 2.8.1.1, 2.8.1.2]
  AUMI_17860: cysteine desulfurase [K04487; EC 2.8.1.7]
  AUMI_19050: cysteine desulfurase [K04487; EC 2.8.1.7]
